Clusters of the STRING functional association network
Organism: Capsicum annuum

Mixed, incl. Fatty acyl-CoA reductase, C-terminal, and Monoterpene metabolic process: T459_22414, T459_03639, T459_09799, T459_13518, T459_00505, T459_32090, T459_34260, T459_34264, T459_33339, T459_29713, T459_31234, T459_26447, T459_22373, T459_22803, T459_23822, T459_18074, T459_15209, T459_00506, T459_00510, T459_03276
Fatty acyl-CoA reductase, C-terminal, and Protein phosphopantetheinylation: T459_22414, T459_34260, T459_34264, T459_29713, T459_31234, T459_26447, T459_22373, T459_22803, T459_18074, T459_15209
Protein phosphopantetheinylation, and Chalcone and stilbene synthases, N-terminal domain: T459_22414, T459_29713, T459_31234, T459_26447, T459_15209
Mixed, incl. Polyketide biosynthetic process, and Monoterpene metabolic process: T459_03639, T459_09799, T459_13518, T459_32090, T459_23822, T459_00506, T459_03276
Phenylpropanoid biosynthesis: Peroxidase, T459_24525, T459_32722, T459_23957, T459_25157, T459_27700, T459_30690, T459_00914, T459_26333, T459_04982, T459_01261, T459_07052, T459_04401, T459_06594, T459_06693, T459_33473, T459_04985, T459_06151, T459_05018, T459_10548, T459_06392, T459_09716, T459_14095, CAOMT, T459_09647, T459_14089, T459_11653, T459_14092, T459_33915, T459_23950, T459_23948, T459_17510, T459_32060, T459_31002, T459_25345, ALDH1, T459_16863, T459_18431, T459_18430, T459_18427, T459_13876, T459_14093, T459_14090, T459_12468, T459_12467, T459_13263, T459_13424, T459_08465, T459_09393, T459_04233, T459_05010, T459_05021, T459_06291, T459_06391, T459_07163, T459_04042, PO2, T459_33509, T459_10547
Phenylpropanoid biosynthesis: Peroxidase, T459_32722, T459_23957, T459_25157, T459_30690, T459_00914, T459_26333, T459_04982, T459_01261, T459_07052, T459_04401, T459_06594, T459_06693, T459_33473, T459_04985, T459_06151, T459_05018, T459_10548, T459_09716, T459_14095, CAOMT, T459_09647, T459_14089, T459_11653, T459_14092, T459_23950, T459_23948, T459_17510, T459_32060, T459_31002, T459_25345, ALDH1, T459_16863, T459_18431, T459_18430, T459_18427, T459_13876, T459_14093, T459_14090, T459_12468, T459_12467, T459_13263, T459_13424, T459_09393, T459_04233, T459_05010, T459_05021, T459_06291, T459_06391, T459_07163, T459_04042, PO2, T459_33509, T459_10547
Phenylpropanoid biosynthesis: Peroxidase, T459_32722, T459_23957, T459_25157, T459_30690, T459_00914, T459_26333, T459_04982, T459_01261, T459_07052, T459_04401, T459_06594, T459_06693, T459_33473, T459_04985, T459_06151, T459_05018, T459_10548, T459_09716, T459_14095, CAOMT, T459_09647, T459_11653, T459_14092, T459_23950, T459_23948, T459_17510, T459_32060, ALDH1, T459_16863, T459_18431, T459_18430, T459_18427, T459_13876, T459_14093, T459_14090, T459_12468, T459_12467, T459_13263, T459_09393, T459_04233, T459_05010, T459_05021, T459_06291, T459_07163, T459_04042, PO2, T459_33509, T459_10547
Phenylpropanoid biosynthesis: Peroxidase, T459_32722, T459_23957, T459_25157, T459_30690, T459_00914, T459_26333, T459_04982, T459_01261, T459_07052, T459_04401, T459_06594, T459_06693, T459_33473, T459_04985, T459_05018, T459_10548, T459_09716, CAOMT, T459_09647, T459_11653, T459_23950, T459_23948, T459_17510, T459_32060, ALDH1, T459_16863, T459_18431, T459_18430, T459_18427, T459_13876, T459_14093, T459_12468, T459_12467, T459_13263, T459_09393, T459_04233, T459_05010, T459_05021, T459_06291, T459_07163, T459_04042, T459_33509, T459_10547
Phenylpropanoid biosynthesis: Peroxidase, T459_32722, T459_23957, T459_25157, T459_30690, T459_00914, T459_04982, T459_01261, T459_07052, T459_04401, T459_33473, T459_04985, T459_05018, T459_10548, T459_09716, CAOMT, T459_09647, T459_11653, T459_23950, T459_23948, T459_17510, T459_32060, ALDH1, T459_16863, T459_18431, T459_18430, T459_18427, T459_13876, T459_12468, T459_12467, T459_13263, T459_09393, T459_04233, T459_05010, T459_05021, T459_06291, T459_04042, T459_33509, T459_10547
Phenylpropanoid biosynthesis: Peroxidase, T459_32722, T459_25157, T459_30690, T459_00914, T459_07052, T459_04401, T459_33473, T459_04985, T459_05018, T459_10548, T459_09716, CAOMT, T459_09647, T459_11653, T459_17510, T459_32060, ALDH1, T459_16863, T459_18431, T459_18430, T459_18427, T459_13876, T459_12468, T459_12467, T459_13263, T459_09393, T459_04233, T459_05010, T459_05021, T459_06291, T459_04042, T459_33509, T459_10547
Phenylpropanoid biosynthesis: T459_32722, T459_25157, T459_30690, T459_07052, T459_04401, T459_33473, T459_05018, T459_10548, T459_09716, CAOMT, T459_17510, T459_32060, ALDH1, T459_16863, T459_18431, T459_18430, T459_18427, T459_13876, T459_12468, T459_12467, T459_13263, T459_04233, T459_05010, T459_05021, T459_06291, T459_04042, T459_33509, T459_10547
Mixed, incl. Caffeate O-methyltransferase activity, and cinnamoyl-CoA reductase activity: T459_32722, T459_30690, T459_07052, T459_04401, T459_33473, T459_10548, T459_09716, CAOMT, T459_17510, ALDH1, T459_16863, T459_18431, T459_18430, T459_18427, T459_13876, T459_04233, T459_33509, T459_10547
Mixed, incl. cinnamoyl-CoA reductase activity, and Caffeate O-methyltransferase activity: T459_30690, T459_07052, T459_33473, T459_10548, T459_09716, CAOMT, T459_17510, ALDH1, T459_16863, T459_18431, T459_33509, T459_10547
Mixed, incl. Caffeate O-methyltransferase activity, and cinnamoyl-CoA reductase activity: T459_07052, T459_09716, CAOMT, T459_17510, ALDH1, T459_33509
Berberine and berberine like , and Peroxidase, active site: T459_25157, T459_12468, T459_12467, T459_13263, T459_05021, T459_06291
Mixed, incl. Cytochrome P450, E-class, group IV, and Wax biosynthetic process: T459_35094, T459_34361, T459_32661, T459_31823, T459_20295, T459_13847, T459_15153, T459_13150, T459_13158, T459_08040, T459_09452, T459_09434, T459_09456, T459_09983, T459_03531
Mixed, incl. Cytochrome P450, E-class, group IV, and Carotenoid biosynthetic process: T459_34361, T459_31823, T459_15153, T459_13150, T459_09452, T459_09456, T459_03531
Mixed, incl. Alkane 1-monooxygenase activity, and NADPH-hemoprotein reductase activity: T459_18075, T459_34725, T459_30968, T459_19916, T459_07437
Mixed, incl. Glycoside hydrolase family 18, catalytic domain, and Ammonia transport: T459_21870, T459_22513, T459_30187, T459_08922, T459_14534, T459_17178, T459_32325, T459_32004, T459_30782, T459_26386, T459_22510, T459_22965, T459_23945, T459_24401, T459_24492, T459_21865, T459_22185, T459_17179, T459_17553, T459_18543, T459_14769, T459_10618, T459_04443, T459_02200
Mixed, incl. Glycoside hydrolase family 18, catalytic domain, and Ammonia transport: T459_21870, T459_30187, T459_08922, T459_14534, T459_17178, T459_32004, T459_23945, T459_24401, T459_24492, T459_21865, T459_22185, T459_17179, T459_18543, T459_14769, T459_10618, T459_04443, T459_02200
Mixed, incl. Glycosyl hydrolases family 18, and Ammonia transport: T459_30187, T459_08922, T459_14534, T459_17178, T459_32004, T459_24492, T459_21865, T459_17179, T459_18543, T459_14769, T459_04443, T459_02200
Glycosyl hydrolases family 18, and E3 ubiquitin-protein ligase SP1-like: T459_17178, T459_21865, T459_17179, T459_18543, T459_14769, T459_02200
FF domain: T459_34739, T459_34327, T459_31590, T459_31566, T459_28804, T459_28834, T459_28851, T459_28844, T459_28816, T459_28954, T459_28953, T459_28808, T459_28976, T459_22231, T459_22230, T459_22233, T459_22241
Contains two conserved F residues, and FF domain: T459_31590, T459_31566, T459_28804, T459_28851, T459_28844, T459_28953, T459_28808, T459_28976, T459_22231, T459_22230
Mixed, incl. Threonine dehydratase, biosynthetic, and Multi antimicrobial extrusion protein: T459_22513, T459_32325, T459_26386, T459_22510, T459_17553
Mixed, incl. Brassinosteroid mediated signaling pathway, and Extension to Ser/Thr-type protein kinases: T459_24335, T459_21959, T459_03152, T459_23108, T459_03415, T459_30938, T459_27967, T459_25914, T459_07783, T459_13474, T459_13086, T459_32916, T459_17953, T459_15808, T459_35365, T459_35092, T459_34358, T459_33351, T459_33010, T459_32329, T459_32054, T459_30011, T459_30192, T459_30177, T459_30641, T459_30910, T459_30919, T459_31552, T459_31594, T459_27537, T459_28373, T459_25199, T459_26136, T459_24049, T459_24355, T459_21358, T459_18722, T459_19695, T459_19952, T459_16777, T459_17086, T459_14042, T459_14461, T459_14627, T459_11428, T459_12662, T459_13214, T459_07354, T459_08424, T459_08794, T459_09297, T459_10708, T459_04243, T459_05032, T459_05370, T459_05654, T459_06680, T459_00009, T459_00501
Mixed, incl. Extension to Ser/Thr-type protein kinases, and IAA-Ala conjugate hydrolase activity: T459_24335, T459_21959, T459_03152, T459_03415, T459_30938, T459_27967, T459_07783, T459_13474, T459_13086, T459_32916, T459_17953, T459_15808, T459_33010, T459_32054, T459_30011, T459_30910, T459_30919, T459_31552, T459_31594, T459_27537, T459_25199, T459_24049, T459_24355, T459_16777, T459_14627, T459_12662, T459_13214, T459_08424, T459_08794, T459_04243, T459_05370, T459_05654
Mixed, incl. Protein kinase, C-terminal, and Jasmonoyl-valine synthetase activity: T459_24335, T459_21959, T459_03415, T459_07783, T459_15808, T459_30910, T459_31552, T459_27537, T459_25199, T459_24355, T459_16777, T459_14627, T459_08794
Jasmonoyl-valine synthetase activity, and Extension to Ser/Thr-type protein kinases: T459_24335, T459_21959, T459_30910, T459_31552, T459_25199, T459_24355, T459_14627
FF domain: T459_31590, T459_31566, T459_28851, T459_28808, T459_22230
Mixed, incl. BZR family, and Serine/threonine-protein kinase BSK: T459_03152, T459_30938, T459_27967, T459_13474, T459_13086, T459_33010, T459_32054, T459_30011, T459_30919, T459_13214, T459_04243, T459_05370
BKI1/Probable membrane-associated kinase regulator 1/3/4, and Anther wall tapetum formation: T459_13474, T459_13086, T459_32054, T459_30011, T459_30919
BZR family, and Steroid hydroxylase activity: T459_30938, T459_33010, T459_13214, T459_04243, T459_05370
Mixed, incl. Toxin biosynthetic process, and Serine/threonine-protein kinase BSK: T459_23108, T459_25914, T459_35365, T459_35092, T459_34358, T459_33351, T459_32329, T459_30192, T459_30177, T459_30641, T459_28373, T459_26136, T459_21358, T459_18722, T459_19695, T459_19952, T459_17086, T459_14042, T459_14461, T459_11428, T459_07354, T459_09297, T459_05032, T459_06680, T459_00009, T459_00501
Mostly uncharacterized, incl. Serine/threonine-protein kinase BSK, and Toxin biosynthetic process: T459_23108, T459_25914, T459_35365, T459_34358, T459_32329, T459_30192, T459_30177, T459_28373, T459_21358, T459_18722, T459_19695, T459_19952, T459_17086, T459_14461, T459_11428, T459_07354, T459_09297, T459_05032, T459_06680, T459_00009, T459_00501
Mixed, incl. Toxin biosynthetic process, and Serine/threonine-protein kinase BSK: T459_23108, T459_35365, T459_34358, T459_32329, T459_30192, T459_30177, T459_28373, T459_19952, T459_17086, T459_07354, T459_09297, T459_06680, T459_00009, T459_00501
Toxin biosynthetic process, and Cytochrome P450: T459_35365, T459_32329, T459_17086, T459_07354, T459_09297, T459_00501
Response to insect, and Oxidoreductase activity, acting on paired donors, with incorporation or reduction of molecular oxygen, NAD(P)H as one donor, and incorporation of one atom of oxygen: T459_30192, T459_30177, T459_28373, T459_06680, T459_00009
Mixed, incl. Cellular response to absence of light, and Serine/threonine-protein kinase BSK: T459_25914, T459_21358, T459_19695, T459_14461, T459_11428, T459_05032
Toxin biosynthetic process, and Cytochrome P450: T459_35092, T459_33351, T459_30641, T459_26136, T459_14042
